Organism: Rattus norvegicus (translated from human by orthology)
Evidence: text mining, prediction, high-throughput screens or automatic expansion of pathway diagrams; not curated as such by hand

Text-mined or predicted regulation:
1. Egf acts on [this gene product] [BEL-Large-Corpus; PMID 17081983]
2. Esr1 regulates transcription of [this gene product] [HTRIdb, PAZAR, DoRothEA confidence D; PMID 18414489]
3. Transcription factors without a cited paper, each regulates transcription of [this gene product]: A0A8I5ZMQ8, A6KC47, Egr1, Ets1, Fos, Foxp1, Gata2, Gata3, Hnf4a, Spi1, Tal1, Tfap2c [PAZAR, DoRothEA confidence D]; A6IHA5, Lyl1, Meis2, Pknox1 [ReMap, DoRothEA confidence D]; Nrf1 [ENCODE-proximal, HOCOMOCO, ReMap, DoRothEA confidence C]; Rad21, Srebf1 [ENCODE-proximal]

Target: A0A8I6A1J9
Identifier: A0A8I6A1J9